A KEGG organism pathway
Organism: Yoonia phaeophyticola (Prokaryotes > Bacteria > Alphaproteobacteria > Yoonia)
Genes are placed on KEGG's reference pathway by orthology. The organism may not use every step.

Genes:
  recJ (AABB29_09165): (GenBank) single-stranded-DNA-specific exonuclease RecJ [K07462; EC 3.1.-.-]
  ssb (AABB29_11795): (GenBank) single-stranded DNA-binding protein [K03111]
  recF (AABB29_01760): (GenBank) DNA replication/repair protein RecF [K03629]
  recO (AABB29_05890): (GenBank) DNA repair protein RecO [K03584]
  recR (AABB29_17070): (GenBank) recombination mediator RecR [K06187]
  recA (AABB29_13465): (GenBank) recombinase RecA [K03553]
  polA (AABB29_09190): (GenBank) DNA polymerase I [K02335; EC 2.7.7.7]
  ruvA (AABB29_19505): (GenBank) Holliday junction branch migration protein RuvA [K03550]
  ruvB (AABB29_19500): (GenBank) Holliday junction branch migration DNA helicase RuvB [K03551; EC 5.6.2.4]
  ruvC (AABB29_19510): (GenBank) crossover junction endodeoxyribonuclease RuvC [K01159; EC 3.1.21.10]
  recG (AABB29_13080): (GenBank) ATP-dependent DNA helicase RecG [K03655; EC 5.6.2.4]
  dnaE (AABB29_00080): (GenBank) DNA polymerase III subunit alpha [K02337; EC 2.7.7.7]
  dnaN (AABB29_01755): (GenBank) DNA polymerase III subunit beta [K02338; EC 2.7.7.7]
  AABB29_17060: DNA polymerase III subunit gamma/tau [K02343; EC 2.7.7.7]
  holA (AABB29_04340): (GenBank) DNA polymerase III subunit delta [K02340; EC 2.7.7.7]
  AABB29_17795: DNA polymerase III subunit delta' [K02341; EC 2.7.7.7]
  dnaQ (AABB29_03045): (GenBank) DNA polymerase III subunit epsilon [K02342; EC 2.7.7.7]
  AABB29_14880: DNA polymerase III subunit chi [K02339; EC 2.7.7.7]
  AABB29_17135: primosomal protein N' [K04066; EC 5.6.2.4]

The pathway described above: Homologous recombination - Yoonia phaeophyticola
KEGG pathway yphy03440
Class: Genetic Information Processing > Replication and repair
